# Galactose metabolism - Oceanobacillus iheyensis
KEGG pathway oih00052
Organism: Oceanobacillus iheyensis (Prokaryotes > Bacteria > Bacilli > Oceanobacillus)
Genes are placed on KEGG's reference pathway by orthology. The organism may not use every step.
Class: Metabolism > Carbohydrate metabolism

Galactose degradation, Leloir pathway, galactose => alpha-D-glucose-1P (module M00632, partly present)
1) D-Galactose <=> alpha-D-Galactose (R10619, EC 5.1.3.3). Catalysed by aldose 1-epimerase: OB2208.
2) alpha-D-Galactose => alpha-D-Galactose 1-phosphate. Reaction R01092. No gene is listed for this step.
3) alpha-D-Galactose 1-phosphate + UDP-glucose <=> UDP-alpha-D-galactose + D-Glucose 1-phosphate. Reaction R00955. No gene is listed for this step.
4) UDP-alpha-D-galactose <=> UDP-glucose. UDP-glucose <=> UDP-alpha-D-galactose (R00291, EC 5.1.3.2). Catalysed by UDP-glucose 4-epimerase: OB2082.

Further reactions
- D-Galactonate => 2-Dehydro-3-deoxy-D-galactonate. D-Galactonate <=> 2-Dehydro-3-deoxy-D-galactonate + H2O (R03033, EC 4.2.1.6). Catalysed by galactonate dehydratase: OB2215.
- D-Tagatose 6-phosphate <=> D-Tagatose 1,6-bisphosphate. D-Tagatose 6-phosphate + ATP <=> D-Tagatose 1,6-bisphosphate + ADP (R03236, EC 2.7.1.11). Catalysed by 6-phosphofructokinase 1: pfk (OB2172).
- D-Tagatose 6-phosphate <=> D-Tagatose 1,6-bisphosphate. CTP + D-Tagatose 6-phosphate <=> CDP + D-Tagatose 1,6-bisphosphate (R03237, EC 2.7.1.11). Catalysed by 6-phosphofructokinase 1: pfk.
- D-Tagatose 6-phosphate <=> D-Tagatose 1,6-bisphosphate. UTP + D-Tagatose 6-phosphate <=> UDP + D-Tagatose 1,6-bisphosphate (R03238, EC 2.7.1.11). Catalysed by 6-phosphofructokinase 1: pfk.
- D-Tagatose 6-phosphate <=> D-Tagatose 1,6-bisphosphate. ITP + D-Tagatose 6-phosphate <=> IDP + D-Tagatose 1,6-bisphosphate (R03239, EC 2.7.1.11). Catalysed by 6-phosphofructokinase 1: pfk.
- Galactitol => Galactitol 1-phosphate. Galactitol + Protein N(pi)-phospho-L-histidine <=> Galactitol 1-phosphate + Protein histidine (R05570, EC 2.7.1.200). Catalysed by galactitol PTS system EIIA component: OB2755; galactitol PTS system EIIB component: OB2754; galactitol PTS system EIIC component: OB2753.
- alpha-D-Glucose <=> alpha-D-Glucose 6-phosphate. ATP + alpha-D-Glucose <=> ADP + alpha-D-Glucose 6-phosphate (R01786, EC 2.7.1.2). Catalysed by glucokinase: OB1919.
- Sucrose => D-Glucose + D-Fructose. Sucrose + H2O <=> D-Fructose + D-Glucose (R00801, EC 3.2.1.20). Catalysed by alpha-glucosidase: OB2556.
- D-Glucose 1-phosphate <=> UDP-glucose. UTP + D-Glucose 1-phosphate <=> Diphosphate + UDP-glucose (R00289, EC 2.7.7.9). Catalysed by UTP--glucose-1-phosphate uridylyltransferase: OB2894, OB2930.
- D-Glucose 1-phosphate <=> alpha-D-Glucose 6-phosphate (R00959, EC 5.4.2.2). Catalysed by phosphoglucomutase: OB3037.
